DTDP-L-rhamnose biosynthesis in Aliiruegeria haliotis

Class: Carbohydrate biosynthesis. Proteins placed by automatic annotation (unreviewed entries).

Member: dTDP-4-dehydrorhamnose 3,5-epimerase (EC 5.1.3.13). Genes: CLV78_103306 (A0A2T0RTK2)
  dTDP-4-dehydro-6-deoxy-alpha-D-glucose = dTDP-4-dehydro-beta-L-rhamnose [RHEA:16969]
Member: dTDP-4-dehydrorhamnose reductase (EC 1.1.1.133). Genes: CLV78_103308 (A0A2T0RTH0)
  dTDP-beta-L-rhamnose + NADP(+) = dTDP-4-dehydro-beta-L-rhamnose + NADPH + H(+) [RHEA:21796]
